One subsystem of AGORA2 Succinatimonas hippei YIT 12066, a genome-scale metabolic model of Succinatimonas hippei YIT 12066, version 2.01: 4 reactions and 3 genes.

1. Acetylornithine deacetylase, reversible, EC 3.5.1.14, 3.5.1.16
   N(2)-acetyl-L-ornithine + H2O <=> Acetate + Ornithine  (cytosol)
   Genes: 762983.3.1204_13.peg

2. ornithine carbamoyltransferase, EC 2.1.3.3
   Carbamoyl phosphate + Ornithine <=> L-citrulline + H+ + phosphate  (cytosol)
   Genes: 762983.3.1064_21.peg

3. N-acetyl-g-glutamyl-phosphate reductase, EC 1.2.1.38
   2-acetamido-5-oxopentanoate + NADP+ + phosphate <=> N-acetyl-L-gamma-glutamyl phosphate(3-) + H+ + NADPH  (cytosol)
   Genes: 762983.3.1202_5.peg

4. L-Glutamate 5-Semialdehyde Dehydratase (Spontaneous)
   L-Glutamate 5-semialdehyde => 1-Pyrroline-5-carboxylate + H2O + H+  (cytosol)

Genes: 762983.3.1204_13.peg, 762983.3.1202_5.peg, 762983.3.1064_21.peg

Subsystem: Urea cycle